Oncostatin M signaling
Organism: Bos taurus. WikiPathways WP2374.
This pathway was inferred from Homo sapiens pathway WP2374.gpml (WP2374_r137995) with a 94.0% conversion rate.
Classified as: lung carcinoma; luminal epithelial cell of mammary gland; cortical cell of adrenal gland; osteosarcoma; osteoblast; oncostatin M signaling pathway; mammary gland epithelial cell; aortic smooth muscle cell; astrocyte

Oncostatin M (OSM) is a member of the multifunctional cytokine interleukin 6 (IL6) - type cytokine family. It is mainly produced in activated T lymphocytes, macrophages, monocytes, neutrophils, and microglial cells. OSM signaling is initiated by the interaction of the cytokine to either: the type I LIFR-gp130 receptor complex, or to the type II OSMR-gp130 receptor (O’Hara et al). The major downstream signaling pathways that are activated in OSM signaling are JAK/STAT, Ras/Raf/MAPK and PI3K pathways (Halfter, Halfter, Stross, Brantley). As the receptors lack intrinsic tyrosine kinase activity, associated JAKs (JAK1, JAK2, JAK3 and TYK2) phosphorylate OSM receptor complex and STATs (STAT1, STAT3, STAT5A, STAT5B, STAT6) (O’Hara, Fritz, Migita, Hintzen). Phosphorylated STATs form homodimeric complexes (STAT1, STAT3, STAT5B) or heterodimeric complex (STAT1-STAT3) and translocate to the nucleus. Once inside nucleus STAT proteins bind to regulatory elements in the promoter of OSM-responsive genes and regulate the gene expression (O’Hara, Halfter, Halfter, Hintzen). Alternatively, OSM induced phosphorylation of PTPN11, GRB2, SHC1, Ras/Raf molecules can bring about the activation of ERK1/2 signaling module (O’Hara). Oncostatin M -through ERK1/2 signaling module induces the phosphorylation of CEBPB, both CEBPB and EGR1 stimulates the transcription of genes involved in lipid metabolism (Zhang). Although OSM also causes induced phosphorylation in MAPK family members (MAPK8/9/14) the functional importance of this is at present not well understood (O’Hara, Li). OSM mediated signaling cascade is negatively regulated by JAK1 inhibition by SOCS3 and STAT3 inhibition by PIAS3 (Stross, Brantley, Chung). OSM also induces the activation of caspase family members (CASP3, CASP7, CASP9) through the JAK2 module and regulates apoptosis (Auernhammer, Tiffen, Chipoy). In osteosarcoma cells, OSM mediates apoptosis through a less understood STAT5B signaling module (Chipoy).

Steps of the pathway (the order is not curated; it follows the arrows of the diagram):
1. OSMR {Y861} leads to SHC1 {P}
2. OSMR {Y861} leads to PTK2B {P} (dashed line)
3. OSMR {Y861} leads to STAT5B {Y699} (dashed line)
4. PTK2B {P} leads to PXN
5. PXN leads to Cytoskeleton reorganization (dashed line)
6. IL6ST {Y759} leads to PTPN11 {Y580, Y542} (dashed line)
7. vesicle -- Ligand
8. JAK3 {Y980} leads to STAT3 {S727, Y705} (dashed line)
9. JAK3 {Y980} leads to PIK3R1 (dashed line)
10. JAK3 {Y980} leads to STAT1 {Y701} (dashed line)
11. STAT3 {S727, Y705} leads to (PRKCH {P}, PRKCE {P}, PRKCB {P}, PRKCA {P}, PRKCD {P}) (dashed line)
12. STAT3 {S727, Y705} leads to STAT3 {Y705}
13. STAT3 {Y705} leads to STAT3 [nucleus] (dashed line)
14. PIK3R1 leads to AKT1 {T308, S473} (dashed line)
15. PIK3R1 leads to (PRKCH {P}, PRKCE {P}, PRKCB {P}, PRKCA {P}, PRKCD {P}) (dashed line)
16. AKT1 {T308, S473} leads to STAT3 {Y705} (dashed line)
17. AKT1 {T308, S473} leads to RPS6 {S236, S235} (dashed line)
18. AKT1 {T308, S473} leads to RELA (dashed line)
19. RELA leads to RELA {P} [nucleus] (dashed line)
20. RELA {P} [nucleus] leads to CCN1 RNA [nucleus]
21. STAT1 {Y701} leads to STAT1 {Y701}
22. STAT1 {Y701} leads to STAT3 {Y705}
23. STAT1 {Y701} leads to STAT1 [nucleus] (dashed line)
24. TYK2 {Y1054, Y1055} leads to IL6ST {Y782}
25. TYK2 {Y1054, Y1055} leads to RAF1 {S338} (dashed line)
26. IL6ST {Y782} -- IL6ST {Y782}
27. IL6ST {Y782} leads to JAK2 {Y1007}
28. IL6ST {Y782} leads to SRC {Y419} + JAK1 {Y1022, Y1023}
29. JAK2 {Y1007} leads to IL6ST {Y782}
30. JAK2 {Y1007} leads to GRB2
31. JAK2 {Y1007} leads to SHC1 {P}
32. JAK2 {Y1007} leads to STAT3 {S727, Y705} (dashed line)
33. JAK2 {Y1007} leads to CASP3 (dashed line)
34. GRB2 leads to SHC1 {P}
35. GRB2 leads to SOS1
36. SOS1 leads to HRAS {GTP} (dashed line)
37. HRAS {GTP} leads to RAF1 {S338}
38. RAF1 {S338} leads to MAP2K1 {S218} (dashed line)
39. SRC {Y419} leads to STAT3 {S727, Y705}
40. SOCS3 inhibits JAK1 {Y1022, Y1023}
41. JAK1 {Y1022, Y1023} leads to IL6ST {Y782}
42. JAK1 {Y1022, Y1023} leads to IRS1 {P} (dashed line)
43. JAK1 {Y1022, Y1023} leads to STAT3 {S727, Y705} (dashed line)
44. JAK1 {Y1022, Y1023} leads to RAF1 {S338} (dashed line)
45. JAK1 {Y1022, Y1023} leads to STAT5B {Y699} (dashed line)
46. JAK1 {Y1022, Y1023} leads to MAPK14 {Y180, Y182} (dashed line)
47. JAK1 {Y1022, Y1023} leads to MAPK8 {T183, Y185} (dashed line)
48. IRS1 {P} leads to PIK3R1
49. STAT5B leads to STAT5B [nucleus] (dashed line)
50. CASP7 leads to Apoptosis in (dashed line)
51. MAP2K2 {S222, S226} leads to MAPK1 {Y185, Y187} (dashed line)
52. NFKBIA {Ub, P} leads to RELA
53. MAPK3 {Y204, Y202} leads to MAPK1 {Y185, Y187} [nucleus] (dashed line)
54. MAPK1 {Y185, Y187} [nucleus] -> VEGFA [nucleus] (transcription/translation) (dashed line)
55. MAPK1 {Y185, Y187} [nucleus] -> EGR1 RNA [nucleus] (transcription/translation) (dashed line)
56. EGR1 RNA [nucleus] leads to Increase in proliferation [nucleus] (dashed line)
57. NFKB1 leads to NFKB1 [nucleus] (dashed line)
58. NFKB1 [nucleus] -> (MMP13 RNA, MMP3 RNA, TIMP3 RNA) (transcription/translation)
59. (MMP13 RNA, MMP3 RNA, TIMP3 RNA) leads to Cartilage degradation [nucleus] (dashed line)
60. PIAS3 [nucleus] inhibits STAT3 [nucleus]
61. STAT5B {Y699} [nucleus] leads to Sensitization of osteosarcoma cells to apoptosis [nucleus] (dashed line)
62. STAT3 {Y705} [nucleus] leads to CDKN1B [nucleus] (dashed line)
63. STAT3 {Y705} [nucleus] leads to RELA {P} [nucleus] (dashed line)
64. STAT3 {Y705} [nucleus] -> VEGFA [nucleus] (transcription/translation)
65. STAT1 {Y701} [nucleus] -> CCL2 RNA [nucleus] (transcription/translation) (this step -> (MMP13 RNA, MMP3 RNA, TIMP3 RNA) (transcription/translation))
66. STAT3 {Y705} [nucleus] leads to FOS [nucleus]
67. FOS [nucleus] -> CCL2 RNA [nucleus] (transcription/translation)
68. FOS [nucleus] -> (MMP13 RNA, MMP3 RNA, TIMP3 RNA) (transcription/translation)
69. CDK2 [nucleus] leads to Growth inhibition in MCF-7 cells [nucleus] (dashed line)
70. MAPK3 {Y204, Y202} [nucleus] leads to CEBPB {P} [nucleus] (dashed line)
71. CEBPB {P} [nucleus] leads to EGR1 [nucleus]
72. EGR1 [nucleus] -> LDLR RNA [nucleus] (transcription/translation)
73. LDLR RNA [nucleus] leads to Regulation of blood cholesterol [nucleus] (dashed line)
74. CREB1 {S133} [nucleus] -> CCN1 RNA [nucleus] (transcription/translation)
75. JUND [nucleus] -> SERPINE1 RNA [nucleus] (transcription/translation)
76. HIF1A [nucleus] leads to Plaque angiogenesis and destabilization in coronary artery and aortic smooth muscle cells [nucleus] (dashed line)
77. MMP1 RNA [nucleus] leads to Regulation of osteoblast differentiation and activity [nucleus] (dashed line)
78. TP53 RNA [nucleus] leads to Increase in proliferation [nucleus] (dashed line)
79. Dissociation -- Dissociation

Also drawn, without a connecting line: CASP7; KRAS {GTP}; PRKCD {P}; PRKCA {P}; RICTOR; PRKCB {P}; MTOR; PRKCE {P}; PRKCH {P}; JUNB {P} [nucleus]; MMP3 RNA [nucleus]; MMP13 RNA [nucleus]; TIMP3 RNA [nucleus]

Gene products (65): JUND, KRAS, MAPK9, MAPK8, MAP2K1, LIFR, JAK2, PRKCH, PRKCE, PRKCB, PRKCA, IL6ST, MAP2K2, STAT3, STAT1, HIF1A, JAK1, VEGFA, MAPK14, JAK3, TYK2, RELA, MAPK3, SOCS3, OSMR, PTPN11, MAPK1, PIAS3, STAT5B, CASP3, OSM, SOS1, GRB2, SHC1, IRS1, SRC, RAF1, HRAS, PIK3R1, AKT1, FOS, PXN, PTK2B, CDK2, CDKN1B, CEBPB, RPS6, JUNB, PRKCD, MTOR, MMP13, TP53, RICTOR, CREB1, CCN1, EGR1, LDLR, CCL2, MMP1, MMP3, NFKB1, NFKBIA, SERPINE1, TIMP3, CASP7

Diagram labels: Legend; mRNA; Protein; Enzyme complex; Activation; Transport; Induced catalysis; Induced activation; Adrenocortical Y-1 cells Mammary epithelial cells; Nucleus; MEK dependent; In human osteoblasts and U2OS cells; In astrocytes, adipose tissues, VSMCs, and in lung carcinoma
References:
- Auernhammer CJ et al. (2004) The oncostatin M receptor/gp130 ligand murine oncostatin M induces apoptosis in adrenocortical Y-1 tumor cells. J Endocrinol. PMID 15012602
- Chung CD et al. (1997) Specific inhibition of Stat3 signal transduction by PIAS3. Science. PMID 9388184
- Li WQ et al. (2001) Oncostatin M-induced matrix metalloproteinase and tissue inhibitor of metalloproteinase-3 genes expression in chondrocytes requires Janus kinase/STAT signaling pathway. J Immunol. PMID 11207308
- Stross C et al. (2006) Oncostatin M receptor-mediated signal transduction is negatively regulated by SOCS3 through a receptor tyrosine-independent mechanism. J Biol Chem. PMID 16459330
- Migita K et al. (2011) CP690,550 inhibits oncostatin M-induced JAK/STAT signaling pathway in rheumatoid synoviocytes. Arthritis Res Ther. PMID 21548952
- Tiffen PG et al. (2008) A dual role for oncostatin M signaling in the differentiation and death of mammary epithelial cells in vivo. Mol Endocrinol. PMID 18927239
- Halfter H et al. (1999) Activation of Jak-Stat and MAPK2 pathways by oncostatin M leads to growth inhibition of human glioma cells. Mol Cell Biol Res Commun. PMID 10356359
- Chipoy C et al. (2007) Sensitization of osteosarcoma cells to apoptosis by oncostatin M depends on STAT5 and p53. Oncogene. PMID 17471233
- Zhang F et al. (2003) Specific interaction of Egr1 and c/EBPbeta leads to the transcriptional activation of the human low density lipoprotein receptor gene. J Biol Chem. PMID 12947119
- Halfter H et al. (2000) Activation of the Jak-Stat- and MAPK-pathways by oncostatin M is not sufficient to cause growth inhibition of human glioma cells. Brain Res Mol Brain Res. PMID 11038252
- Brantley EC et al. (2008) Signal transducer and activator of transcription-3: a molecular hub for signaling pathways in gliomas. Mol Cancer Res. PMID 18505913
- Fritz DK et al. (2006) Oncostatin-M up-regulates VCAM-1 and synergizes with IL-4 in eotaxin expression: involvement of STAT6. J Immunol. PMID 16547273
- O'Hara KA et al. (2003) Oncostatin M: an interleukin-6-like cytokine relevant to airway remodelling and the pathogenesis of asthma. Clin Exp Allergy. PMID 12911774
- Hintzen C et al. (2008) Box 2 region of the oncostatin M receptor determines specificity for recruitment of Janus kinases and STAT5 activation. J Biol Chem. PMID 18430728